# Apoa2
Organism: Mus musculus (translated from human by orthology)
Evidence: text mining, prediction, high-throughput screens or automatic expansion of pathway diagrams; not curated as such by hand
Identifier: P09813
Protein name: Apolipoprotein A-II

Text-mined or predicted regulation:
- Litaf (Lipopolysaccharide-induced tumor necrosis factor-alpha factor homolog) induces transcription of Apoa2 [ExTRI; PMID 17431031]
- Nr0b2 (Nuclear receptor subfamily 0 group B member 2) induces transcription of Apoa2 [ExTRI; PMID 15637110]
- Nr1h3 (Oxysterols receptor LXR-alpha) induces transcription of Apoa2 [GEREDB; PMID 17026988]
- Nr4a1 (Nuclear receptor subfamily 4 group A member 1) induces transcription of Apoa2 [ExTRI; PMID 1639815]
- Pitx2 (Pituitary homeobox 2) induces transcription of Apoa2 [ExTRI; PMID 1639815]
- Rara (Retinoic acid receptor alpha) induces transcription of Apoa2 [ExTRI; PMID 8668150]
- Transcription factors without a cited paper, each regulates transcription of Apoa2: Ep300 [ENCODE-distal, ENCODE-proximal]; Etv4, Mybl2, Sox13 [ReMap, DoRothEA confidence D]; Foxa1, Foxa2, Hnf4g, Sp1, Tcf4 [ENCODE-proximal]; Nfic [RegNetwork, TRED, DoRothEA confidence D]